Organism: Humulus lupulus
Source: HopCyc enzyme list, placed on PMN pathways by enzyme name (computationally predicted pathway/genome database)

Reactions in order:
1. (1S,2R)-1-C-(indol-3-yl)glycerol 3-phosphate => indole + D-glyceraldehyde 3-phosphate (EC 4.1.2.8)
   enzyme: indoleglycerol phosphate aldolase, encoded by 001290F.G7, 003821F.G8, 009470F.G1, 003821F.G5, 003555F.G9, 001582F.G19, 000113F.G52, 001505F.G16, 000498F.G4
2. indole + dioxygen + a reduced [NADPH-hemoprotein reductase] => indolin-2-one + an oxidized [NADPH-hemoprotein reductase] + H2O (EC 1.14.14.153)
   enzyme: indole monooxygenase, encoded by 005403F.G1
3. indolin-2-one + dioxygen + a reduced [NADPH-hemoprotein reductase] => 3-hydroxyindolin-2-one + an oxidized [NADPH-hemoprotein reductase] + H2O (EC 1.14.14.157)
   no enzyme is linked to this step in the database
4. 3-hydroxyindolin-2-one + dioxygen + a reduced [NADPH-hemoprotein reductase] => HBOA + an oxidized [NADPH-hemoprotein reductase] + H2O (EC 1.14.14.109)
   no enzyme is linked to this step in the database
5. HBOA + dioxygen + a reduced [NADPH-hemoprotein reductase] => DIBOA + an oxidized [NADPH-hemoprotein reductase] + H2O + H+ (EC 1.14.14.110)
   no enzyme is linked to this step in the database
6. UDP-α-D-glucose + DIBOA => DIBOA-β-D-glucoside + UDP (EC 2.4.1.202)
   no enzyme is linked to this step in the database

Genes (10): 001290F.G7, 003821F.G8, 009470F.G1, 003821F.G5, 003555F.G9, 001582F.G19, 000113F.G52, 001505F.G16, 000498F.G4, 005403F.G1

This is the pathway DIBOA-glucoside biosynthesis

Identifier: PWY-6949
Synonyms: DIBOA biosynthesis; DIBOA-Glc biosynthesis
Pathway class: Phytoalexin Biosynthesis
Linked pathways: DIMBOA-glucoside biosynthesis
Expected taxonomic range: Magnoliopsida
Expected taxonomic range: Magnoliopsida
References: PMID 11556781, 10385992, 12620350, 9235894, 18192444, 19577780, 10804466, 12239364

Summary (from the reference record of this pathway):
General Background Benzoxazinoids were identified in the early 1960s as secondary metabolites of the grasses (including the major agricultural crops maize (Zea mays), wheat (Triticum aestivum), and rye (Secale cereale)) that function as natural pesticides and exhibit allelopathic properties [PMID 10804466]. Benzoxazinoids are synthesized in two subfamilies of the Poaceae and sporadically in single species of the dicots [PMID 19577780]. They play an important role in defense against pests such as insects, pathogenic fungi and bacteria. The most common benzoxazinoids are DIBOA and DIMBOA. Since the aglycone benzoxazinoids are autotoxic, they are stored in glucosylated forms that have reduced chemical reactivity [PMID 10804466]. The glucosides are stored in the vacuoles [PMID 12239364]. This allows the plants to store the toxic compounds in anticipation of pathogen attacks, prompting the suggestion to name these compounds "phytoanticipins". About This Pathway The synthesis of benzoxazinoids starts with the cleavage of indole-3-glycerol phosphate (an intermediate in tryptophan biosynthesis) to form indole. Indole is a volatile compound and can be used, in conjunction with several terpenoids, to form cocktails of volatile products that are used in parasitic defense [PMID 11556781]. However, indole can be directed to the pathway described here, where is it converted into benzoxazinoids by a series of cytochrome P450-dependent monooxygenases. In successive reactions catalyzed by Bx2, Bx3, Bx4 and Bx5 four oxygen atoms are introduced into the indole moiety, producing DIBOA, whichis glucosylated by the enzymes Bx8 and Bx9, forming DIBOA-β-D-glucoside. DIBOA is the main benzoxazinoid in barley. Some plants, like maize, continue by modifying DIBOA-β-D-glucoside into DIMBOA-β-D-glucoside. This is described in pathway DIMBOA-glucoside biosynthesis.
